# Nutrient uptake > iron uptake > non-vascular plant-specific uptake > FEA iron-uptake facilitator

Organism: Chondrus crispus
Source: MapMan bin assignment (Mercator4 X4, Ensembl Plants 39)

Genes assigned to this bin (1):
- CHC_T00004039001 (hypothetical protein)

Identifier: 25.4.4.3
Parent bin: Nutrient uptake > iron uptake > non-vascular plant-specific uptake
